Organism: Hymenobacter lutimineralis. Proteins placed by automatic annotation (unreviewed entries).

Other members. Genes: efp (FY528_19965, A0A5D6UQV2)

Pathway: polypeptide chain elongation (protein biosynthesis) in Hymenobacter lutimineralis.
